# Histidine metabolism - Flammeovirga sp. MY04
KEGG pathway flm00340
Organism: Flammeovirga sp. MY04 (Prokaryotes > Bacteria > Bacteroidota > Flammeovirga)
Derived from the reference map by orthology, which does not show that the pathway is active here.
Class: Metabolism > Amino acid metabolism

[Histidine biosynthesis, PRPP => histidine (module M00026, complete in this genome)]
Step 1: 5-Phospho-alpha-D-ribose 1-diphosphate <=> 1-(5-Phospho-D-ribosyl)-ATP. 1-(5-Phospho-D-ribosyl)-ATP + Diphosphate <=> ATP + 5-Phospho-alpha-D-ribose 1-diphosphate (R01071, EC 2.4.2.17). Catalysed by ATP phosphoribosyltransferase: MY04_1335.
Step 2: 1-(5-Phospho-D-ribosyl)-ATP => Phosphoribosyl-AMP. 1-(5-Phospho-D-ribosyl)-ATP + H2O <=> Phosphoribosyl-AMP + Diphosphate (R04035, EC 3.6.1.31). Catalysed by phosphoribosyl-ATP pyrophosphohydrolase: hisE (MY04_1996).
Step 3: Phosphoribosyl-AMP => 5-(5-Phospho-D-ribosylaminoformimino)-1-(5-phosphoribosyl)-imidazole-4-carboxamide. Phosphoribosyl-AMP + H2O <=> 5-(5-Phospho-D-ribosylaminoformimino)-1-(5-phosphoribosyl)-imidazole-4-carboxamide (R04037, EC 3.5.4.19). Catalysed by phosphoribosyl-AMP cyclohydrolase: MY04_0819.
Step 4: 5-(5-Phospho-D-ribosylaminoformimino)-1-(5-phosphoribosyl)-imidazole-4-carboxamide <=> N-(5'-Phospho-D-1'-ribulosylformimino)-5-amino-1-(5''-phospho-D-ribosyl)-4-imidazolecarboxamide (R04640, EC 5.3.1.16). Catalysed by phosphoribosylformimino-5-aminoimidazole carboxamide ribotide isomerase: hisA (MY04_1850).
Step 5: N-(5'-Phospho-D-1'-ribulosylformimino)-5-amino-1-(5''-phospho-D-ribosyl)-4-imidazolecarboxamide => D-erythro-1-(Imidazol-4-yl)glycerol 3-phosphate. N-(5'-Phospho-D-1'-ribulosylformimino)-5-amino-1-(5''-phospho-D-ribosyl)-4-imidazolecarboxamide + L-Glutamine <=> D-erythro-1-(Imidazol-4-yl)glycerol 3-phosphate + 1-(5'-Phosphoribosyl)-5-amino-4-imidazolecarboxamide + L-Glutamate (R04558, EC 4.3.2.10). Catalysed by imidazole glycerol-phosphate synthase subunit HisF: hisF (MY04_1662); imidazole glycerol-phosphate synthase subunit HisH: hisH (MY04_1849).
Step 6: D-erythro-1-(Imidazol-4-yl)glycerol 3-phosphate => 3-(Imidazol-4-yl)-2-oxopropyl phosphate. D-erythro-1-(Imidazol-4-yl)glycerol 3-phosphate <=> 3-(Imidazol-4-yl)-2-oxopropyl phosphate + H2O (R03457, EC 4.2.1.19). Catalysed by imidazoleglycerol-phosphate dehydratase / histidinol-phosphatase: hisB (MY04_3383).
Step 7: 3-(Imidazol-4-yl)-2-oxopropyl phosphate <=> L-Histidinol phosphate. L-Histidinol phosphate + 2-Oxoglutarate <=> 3-(Imidazol-4-yl)-2-oxopropyl phosphate + L-Glutamate (R03243, EC 2.6.1.9). Catalysed by histidinol-phosphate aminotransferase: hisC (MY04_1843).
Step 8: L-Histidinol phosphate => L-Histidinol. L-Histidinol phosphate + H2O <=> L-Histidinol + Orthophosphate (R03013, EC 3.1.3.15). Catalysed by imidazoleglycerol-phosphate dehydratase / histidinol-phosphatase: hisB; histidinol-phosphatase (PHP family): MY04_1864.
Step 9: L-Histidinol => L-Histidinal. L-Histidinol + NAD+ <=> L-Histidinal + NADH + H+ (R03012, EC 1.1.1.23). Catalysed by histidinol dehydrogenase: hisD (MY04_1336).
Step 10: L-Histidinal => L-Histidine. L-Histidinal + H2O + NAD+ <=> L-Histidine + NADH + H+ (R01163, EC 1.1.1.23). Catalysed by histidinol dehydrogenase: hisD.

[Histidine degradation, histidine => N-formiminoglutamate => glutamate (module M00045, complete in this genome)]
Step 1: L-Histidine => Urocanate. L-Histidine <=> Urocanate + Ammonia (R01168, EC 4.3.1.3). Catalysed by histidine ammonia-lyase: hutH (MY04_1416).
Step 2: Urocanate => 4-Imidazolone-5-propanoate. 4-Imidazolone-5-propanoate <=> Urocanate + H2O (R02914, EC 4.2.1.49). Catalysed by urocanate hydratase: hutU (MY04_1415).
Step 3: 4-Imidazolone-5-propanoate => N-Formimino-L-glutamate. 4-Imidazolone-5-propanoate + H2O <=> N-Formimino-L-glutamate (R02288, EC 3.5.2.7). Catalysed by imidazolonepropionase: hutI (MY04_1414).
Step 4: N-Formimino-L-glutamate => N-Formyl-L-glutamate. Reaction R02286. No gene is listed for this step.
Step 5: N-Formyl-L-glutamate => L-Glutamate. Reaction R00525. No gene is listed for this step.
Alternative to steps 4-5: N-Formimino-L-glutamate => L-Glutamate. N-Formimino-L-glutamate + H2O <=> L-Glutamate + Formamide (R02285, EC 3.5.3.8). Catalysed by formiminoglutamase: hutG (MY04_0340).

[Further reactions]
L-Histidine => Hercynine. L-Histidine + 3 S-Adenosyl-L-methionine + H+ <=> Hercynine + 3 S-Adenosyl-L-homocysteine (R01169, EC 2.1.1.44). Catalysed by L-histidine Nalpha-methyltransferase: egtD (MY04_3419).
Imidazole-4-acetaldehyde => Imidazole-4-acetate. Imidazole-4-acetaldehyde + NAD+ + H2O <=> Imidazole-4-acetate + NADH + H+ (R04065, EC 1.2.1.3). Catalysed by aldehyde dehydrogenase (NAD+): MY04_1482, MY04_2374, MY04_3142.

[Modules complete in this genome]
Histidine biosynthesis, PRPP => histidine (M00026)
Histidine degradation, histidine => N-formiminoglutamate => glutamate (M00045)
